Organism: Gelatoporia subvermispora B. Proteins placed by automatic annotation (unreviewed entries).

Member: diphthine methyl ester synthase (EC 2.1.1.314). Genes: CERSUDRAFT_118307 (M2R2Y7)
  2-[(3S)-amino-3-carboxypropyl]-L-histidyl-[translation elongation factor 2] + 4 S-adenosyl-L-methionine = diphthine methyl ester-[translation elongation factor 2] + 4 S-adenosyl-L-homocysteine + 3 H(+) [RHEA:42652]
Member. Genes: CERSUDRAFT_89292 (M2Q302)
  2 [3Fe-4S](0)-[protein] + 2 Fe(2+)-[Dph3] + NADH = 2 [4Fe-4S](1+)-[protein] + 2 [Dph3] + NAD(+) + H(+) [RHEA:71239]
  [3Fe-4S](1+)-[protein] + Fe(2+)-[Dph3] = [3Fe-4S](0)-[protein] + Fe(3+)-[Dph3] [RHEA:71235]
Other members. Genes: CERSUDRAFT_66206 (M2QFA8)

Pathway: peptidyl-diphthamide biosynthesis (protein modification) in Gelatoporia subvermispora B.
